# Cell cycle organisation > cell cycle control > cyclin-dependent regulation > cyclin-dependent protein kinase inhibitor activities

Organism: Cucumis sativus L.
Source: MapMan bin assignment (PLAZA 5.0)

Cell cycle organisation > cell cycle control > cyclin-dependent regulation > cyclin-dependent protein kinase inhibitor activities > inhibitor (KRP/ICK) (5):
CsaV3_2G011460, CsaV3_3G011030, CsaV3_3G029910, CsaV3_7G008680, CsaV3_7G025920

Cell cycle organisation > cell cycle control > cyclin-dependent regulation > cyclin-dependent protein kinase inhibitor activities > inhibitor (SIM) (16):
CsaV3_1G014250, CsaV3_1G031990, CsaV3_1G034090, CsaV3_1G042810, CsaV3_2G024890, CsaV3_2G032750, CsaV3_3G034820, CsaV3_4G024290, CsaV3_4G024960, CsaV3_4G025140, CsaV3_4G027460, CsaV3_5G008200, CsaV3_5G027140, CsaV3_5G031210, CsaV3_5G035790, CsaV3_6G016910

Identifier: 13.1.1.3
Parent bin: Cell cycle organisation > cell cycle control > cyclin-dependent regulation
Child terms with annotated genes: Cell cycle organisation > cell cycle control > cyclin-dependent regulation > cyclin-dependent protein kinase inhibitor activities > inhibitor (KRP/ICK) (5); Cell cycle organisation > cell cycle control > cyclin-dependent regulation > cyclin-dependent protein kinase inhibitor activities > inhibitor (SIM) (16)
